Organism: Cedecea davisae DSM 4568
Category: Metabolic
Propagated by homology from PW002090

Description:
The acetate biosynthesis starts with acetyl-CoA reacting with phosphate through a phosphate acetyltransferase resulting in the release of a coenzyme A and an acetyl phosphate. The latter compound in turn reacts with ADP through an acetate kinase resulting in the release of an ATP and an acetate. The acetate reacts with ATP and coenzyme A through an acetyl-CoA synthase resulting in the release of a diphosphate, an AMP and an acetyl-CoA. Acetyl-CoA can be biosynthesized by acetoacetate reacting with an acetyl-CoA through an acetoacetyl-CoA transferase resulting in the release of an acetate and an acetoacetyl-CoA. The acetoacetyl-CoA reacts with an acetyl-CoA acetyltransferase resulting in the release of an coenzyme A and 2 acetyl-CoA

Reactions among these elements:
1. Acetylphosphate + Adenosine diphosphate => Adenosine triphosphate + Acetic acid; catalyst: acetate kinase

Compounds and other labels in the diagram:
3-Oxoadipyl-CoA; Acetic acid; Acetoacetic acid; Acetoacetyl-CoA; Acetyl-CoA; Acetylphosphate; Adenosine diphosphate; Adenosine monophosphate; Adenosine triphosphate; Coenzyme A; Magnesium; Phosphate; Pyrophosphate

Pathway: Acetate Metabolism (PW361183)